Organism: Prosthecobacter debontii. Proteins placed by automatic annotation (unreviewed entries).

Sub-pathway: UDP-alpha-D-glucuronate from UDP-alpha-D-glucose
Step 1 of 1: UDP-glucose 6-dehydrogenase (EC 1.1.1.22). Genes: SAMN02745166_01773 (A0A1T4XQ67), SAMN02745166_03872 (A0A1T4YPC0), SAMN02745166_04240 (A0A1T4YUS9)
  UDP-alpha-D-glucose + 2 NAD(+) + H2O = UDP-alpha-D-glucuronate + 2 NADH + 3 H(+) [RHEA:23596]

Pathway: UDP-alpha-D-glucuronate biosynthesis (nucleotide-sugar biosynthesis) in Prosthecobacter debontii.
